Organism: Nitratireductor basaltis. Proteins placed by automatic annotation (unreviewed entries).

Sub-pathway: CoA from (R)-pantothenate
Step 1 of 5: pantothenate kinase (EC 2.7.1.33). Genes: coaA (EL18_02742, A0A084U6A5)
  (R)-pantothenate + ATP = (R)-4'-phosphopantothenate + ADP + H(+) [RHEA:16373]
Step 3 of 5: phosphopantothenoylcysteine decarboxylase (EC 4.1.1.36); phosphopantothenate--cysteine ligase (CTP) (EC 6.3.2.5). Genes: coaBC (EL18_02425, A0A084UEJ1)
  N-[(R)-4-phosphopantothenoyl]-L-cysteine + H(+) = (R)-4'-phosphopantetheine + CO2 [RHEA:16793]
  (R)-4'-phosphopantothenate + L-cysteine + CTP = N-[(R)-4-phosphopantothenoyl]-L-cysteine + CMP + diphosphate + H(+) [RHEA:19397]
Step 4 of 5: pantetheine-phosphate adenylyltransferase (EC 2.7.7.3). Genes: coaD (EL18_01202, A0A084UB36)
  (R)-4'-phosphopantetheine + ATP + H(+) = 3'-dephospho-CoA + diphosphate [RHEA:19801]
Step 5 of 5: dephospho-CoA kinase (EC 2.7.1.24). Genes: coaE (EL18_02760, A0A084U6C3)
  3'-dephospho-CoA + ATP = ADP + CoA + H(+) [RHEA:18245]

Pathway: coenzyme A biosynthesis (cofactor biosynthesis) in Nitratireductor basaltis.
